Organism: Cyanidioschyzon merolae
Source: MapMan bin assignment (Mercator4 X4, Ensembl Plants 39)

ATP phosphoribosyl transferase (1):
- CMK245C

Bifunctional phosphoribosyl-ATP diphosphatase and phosphoribosyl-AMP cyclohydrolase (2):
CYME_CMQ383C CYME_CMT435C

Phosphoribosyl-formimino-AICAR-phosphate isomerase (1):
- CYME_CMS245C (phosphoribosylformimino-5-aminoimidazole carboxamide ribotide isomerase)

Imidazoleglycerol-phosphate synthase (2):
CYME_CMO097C, hisH

Imidazoleglycerol-phosphate dehydratase (1):
CYME_CMP234C

Histidinol-phosphate aminotransferase (1):
CYME_CMT439C

Histidinol-phosphate phosphatase (1):
CYME_CMH095C

Histidinol dehydrogenase (1):
- CYME_CMQ082C (histidinol dehydrogenase)

MapMan bin: Amino acid metabolism > biosynthesis > glutamate family > histidine
Identifier: 4.1.1.2
Parent bin: Amino acid metabolism > biosynthesis > glutamate family
Child terms with annotated genes: Amino acid metabolism > biosynthesis > glutamate family > histidine > ATP phosphoribosyl transferase (1); Amino acid metabolism > biosynthesis > glutamate family > histidine > bifunctional phosphoribosyl-ATP diphosphatase and phosphoribosyl-AMP cyclohydrolase (2); Amino acid metabolism > biosynthesis > glutamate family > histidine > phosphoribosyl-formimino-AICAR-phosphate isomerase (1); Amino acid metabolism > biosynthesis > glutamate family > histidine > imidazoleglycerol-phosphate synthase (2); Amino acid metabolism > biosynthesis > glutamate family > histidine > imidazoleglycerol-phosphate dehydratase (1); Amino acid metabolism > biosynthesis > glutamate family > histidine > histidinol-phosphate aminotransferase (1); Amino acid metabolism > biosynthesis > glutamate family > histidine > histidinol-phosphate phosphatase (1); Amino acid metabolism > biosynthesis > glutamate family > histidine > histidinol dehydrogenase (1)
